Organism: Methylophaga lonarensis MPL. Proteins placed by automatic annotation (unreviewed entries).

Sub-pathway: CoA from (R)-pantothenate
Step 1 of 5: pantothenate kinase (EC 2.7.1.33). Genes: coaX (MPL1_07059, M7P0Q7)
  (R)-pantothenate + ATP = (R)-4'-phosphopantothenate + ADP + H(+) [RHEA:16373]
Step 3 of 5: phosphopantothenoylcysteine decarboxylase (EC 4.1.1.36); phosphopantothenate--cysteine ligase (CTP) (EC 6.3.2.5). Genes: coaBC (MPL1_00502, M7PKD1)
  N-[(R)-4-phosphopantothenoyl]-L-cysteine + H(+) = (R)-4'-phosphopantetheine + CO2 [RHEA:16793]
  (R)-4'-phosphopantothenate + L-cysteine + CTP = N-[(R)-4-phosphopantothenoyl]-L-cysteine + CMP + diphosphate + H(+) [RHEA:19397]
Step 4 of 5: pantetheine-phosphate adenylyltransferase (EC 2.7.7.3). Genes: coaD (MPL1_06974, M7PGM2)
  (R)-4'-phosphopantetheine + ATP + H(+) = 3'-dephospho-CoA + diphosphate [RHEA:19801]
Step 5 of 5: dephospho-CoA kinase (EC 2.7.1.24). Genes: coaE (MPL1_03865, M7P2A8)
  3'-dephospho-CoA + ATP = ADP + CoA + H(+) [RHEA:18245]

Pathway: coenzyme A biosynthesis (cofactor biosynthesis) in Methylophaga lonarensis MPL.
